NAD(+) biosynthesis in Trichoderma atroviride IMI 206040

Class: Cofactor biosynthesis. Proteins placed by automatic annotation (unreviewed entries).

Sub-pathway: nicotinate D-ribonucleotide from nicotinate
Step 1 of 1: nicotinate phosphoribosyltransferase (EC 6.3.4.21). Genes: TRIATDRAFT_155551 (G9PBQ1)
  5-phospho-alpha-D-ribose 1-diphosphate + nicotinate + ATP + H2O = nicotinate beta-D-ribonucleotide + ADP + phosphate + diphosphate [RHEA:36163]

Sub-pathway: quinolinate from L-kynurenine
Step 1 of 3: kynurenine 3-monooxygenase (EC 1.14.13.9). Genes: BNA4 (TRIATDRAFT_152979, G9PAL1)
  L-kynurenine + NADPH + O2 + H(+) = 3-hydroxy-L-kynurenine + NADP(+) + H2O [RHEA:20545]
Step 2 of 3: kynureninase (EC 3.7.1.3). Genes: BNA5 (TRIATDRAFT_292554, G9NVF0)
  L-kynurenine + H2O = anthranilate + L-alanine + H(+) [RHEA:16813]
  3-hydroxy-L-kynurenine + H2O = 3-hydroxyanthranilate + L-alanine + H(+) [RHEA:25143]
Step 3 of 3: 3-hydroxyanthranilate 3,4-dioxygenase (EC 1.13.11.6). Genes: BNA1 (TRIATDRAFT_30283, G9P8G3)
  3-hydroxyanthranilate + O2 = (2Z,4Z)-2-amino-3-carboxymuconate 6-semialdehyde [RHEA:17953]

Sub-pathway: nicotinate D-ribonucleotide from quinolinate
Step 1 of 1: nicotinate-nucleotide diphosphorylase (carboxylating) (EC 2.4.2.19). Genes: TRIATDRAFT_219692 (G9NT14)
  nicotinate beta-D-ribonucleotide + CO2 + diphosphate = quinolinate + 5-phospho-alpha-D-ribose 1-diphosphate + 2 H(+) [RHEA:12733]

Sub-pathway: deamido-NAD(+) from nicotinate D-ribonucleotide
Step 1 of 1: nicotinate-nucleotide adenylyltransferase (EC 2.7.7.18); nicotinamide-nucleotide adenylyltransferase (EC 2.7.7.1). Genes: TRIATDRAFT_53133 (G9NFG7), TRIATDRAFT_291354 (G9NQ10)
  nicotinate beta-D-ribonucleotide + ATP + H(+) = deamido-NAD(+) + diphosphate [RHEA:22860]
  beta-nicotinamide D-ribonucleotide + ATP + H(+) = diphosphate + NAD(+) [RHEA:21360]

Sub-pathway: NAD(+) from deamido-NAD(+) (L-Gln route)
Step 1 of 1: NAD(+) synthase (glutamine-hydrolyzing) (EC 6.3.5.1). Genes: TRIATDRAFT_213571 (G9NJ86)
  deamido-NAD(+) + L-glutamine + ATP + H2O = L-glutamate + AMP + diphosphate + NAD(+) + H(+) [RHEA:24384]
